# D-Amino acid metabolism - Pseudopodoces humilis (Tibetan ground-tit)
KEGG pathway phi00470
Organism: Pseudopodoces humilis (Tibetan ground-tit) (Eukaryotes > Animals > Birds > Passeriformes)
Genes are placed on KEGG's reference pathway by orthology. The organism may not use every step.
Class: Metabolism > Metabolism of other amino acids

[Reactions]
cis-4-Hydroxy-D-proline => 1-Pyrroline-4-hydroxy-2-carboxylate. cis-4-Hydroxy-D-proline + Oxygen <=> 1-Pyrroline-4-hydroxy-2-carboxylate + Hydrogen peroxide (R04221, EC 1.4.3.3). Catalysed by D-amino-acid oxidase: DAO (102104947).
D-Ornithine => 5-Amino-2-oxopentanoic acid. D-Ornithine + H2O + Oxygen <=> 5-Amino-2-oxopentanoic acid + Ammonia + Hydrogen peroxide (R02457, EC 1.4.3.3). Catalysed by D-amino-acid oxidase: DAO.
D-Arginine => 5-Guanidino-2-oxopentanoate. D-Arginine + H2O + Oxygen <=> 5-Guanidino-2-oxopentanoate + Ammonia + Hydrogen peroxide (R02923, EC 1.4.3.3). Catalysed by D-amino-acid oxidase: DAO.
D-Aspartate => Oxaloacetate. D-Aspartate + H2O + Oxygen <=> Oxaloacetate + Ammonia + Hydrogen peroxide (R00359, EC 1.4.3.1). Catalysed by D-aspartate oxidase: DDO (102102061).
D-Glutamine => D-Glutamate. D-Glutamine + H2O <=> D-Glutamate + Ammonia (R01579, EC 3.5.1.2). Catalysed by glutaminase: GLS (102100446).
D-Glutamate => 5-Oxo-D-proline. D-Glutamate <=> 5-Oxo-D-proline + H2O (R01583, EC 4.2.1.48). Catalysed by D-glutamate cyclase: DGLUCY (102108442).
L-Serine <=> D-Serine (R00589, EC 5.1.1.18). Catalysed by serine racemase: SRR (102113320).
D-Serine <=> Pyruvate. D-Serine <=> Pyruvate + Ammonia (R00221, EC 4.3.1.18). Catalysed by D-serine ammonia-lyase: 102106582.
D-Proline => 1-Pyrroline-2-carboxylate. D-Proline + Oxygen <=> 1-Pyrroline-2-carboxylate + Hydrogen peroxide (R02894, EC 1.4.3.3). Catalysed by D-amino-acid oxidase: DAO.
